# Chromatin organisation > post-translational histone modification > histone lysine methylation > class-IV histone methyltransferase (ATXR)

Organism: Triticum aestivum
Source: MapMan bin assignment (PLAZA 5.0)

Genes assigned to this bin (5):
- LOC123066908 (probable Histone-lysine N-methyltransferase ATXR5)
- LOC123059561 (probable Histone-lysine N-methyltransferase ATXR5)
- LOC123076665 (probable Histone-lysine N-methyltransferase ATXR5)
- LOC123130185 (histone-lysine N-methyltransferase ATXR6)
- LOC123133523 (histone-lysine N-methyltransferase ATXR6)

Identifier: 12.3.3.5
Parent bin: Chromatin organisation > post-translational histone modification > histone lysine methylation
